D-alanine biosynthesis in Clavibacter michiganensis subsp. michiganensis NCPPB 382

Class: Amino-acid biosynthesis. Proteins placed by automatic annotation (unreviewed entries).

Sub-pathway: D-alanine from L-alanine
Step 1 of 1: alanine racemase (EC 5.1.1.1). Genes: alrA2 (CMM_2573, A5CU69), alrA1 (CMM_2574, A5CU71)
  L-alanine = D-alanine [RHEA:20249]
